L-threonine biosynthesis in Deinococcus humi

Class: Amino-acid biosynthesis. Proteins placed by automatic annotation (unreviewed entries).

Sub-pathway: L-threonine from L-aspartate
Step 1 of 5: aspartate kinase (EC 2.7.2.4). Genes: HNQ08_001685 (A0A7W8JTD2)
  L-aspartate + ATP = 4-phospho-L-aspartate + ADP [RHEA:23776]
Step 2 of 5: aspartate-semialdehyde dehydrogenase (EC 1.2.1.11). Genes: asd (HNQ08_004715, A0A7W8NFM5)
  L-aspartate 4-semialdehyde + phosphate + NADP(+) = 4-phospho-L-aspartate + NADPH + H(+) [RHEA:24284]
Step 4 of 5: homoserine kinase (EC 2.7.1.39). Genes: thrB (HNQ08_004297, A0A7W8JXY3)
  L-homoserine + ATP = O-phospho-L-homoserine + ADP + H(+) [RHEA:13985]

Not placed at a step:
Other members. Genes: HNQ08_004003 (A0A7W8NGL0)
